Cell cycle organisation > mitosis and meiosis > sister chromatid separation > meiosis II spindle orientation
Oryza sativa ssp. indica, MapMan bin assignment (PLAZA 5.0)

Identifier: 13.3.4.6
Parent bin: Cell cycle organisation > mitosis and meiosis > sister chromatid separation
Child terms with annotated genes: Cell cycle organisation > mitosis and meiosis > sister chromatid separation > meiosis II spindle orientation > regulatory protein (JASON) (2)

Cell cycle organisation > mitosis and meiosis > sister chromatid separation > meiosis II spindle orientation > regulatory protein (JASON) (2):
OsR498G0203044700.01 OsR498G0613146600.01
